MapMan bin: Photosynthesis > photophosphorylation > chlororespiration > NADH dehydrogenase-like (NDH) complex > membrane subcomplex M
Species: Cucumis sativus L.
Database: MapMan bin assignment (PLAZA 5.0)
Identifier: 1.1.8.1.1
Parent bin: Photosynthesis > photophosphorylation > chlororespiration > NADH dehydrogenase-like (NDH) complex
Child terms with annotated genes: Photosynthesis > photophosphorylation > chlororespiration > NADH dehydrogenase-like (NDH) complex > membrane subcomplex M > component NdhG (1)

Photosynthesis > photophosphorylation > chlororespiration > NADH dehydrogenase-like (NDH) complex > membrane subcomplex M > component NdhG (1):
- CsaV3_UNG210150
